A KEGG organism pathway
Organism: Prunus dulcis (almond) (Eukaryotes > Plants > Eudicots > Rose family)
Genes are placed on KEGG's reference pathway by orthology. The organism may not use every step.

Interactions and regulation (reference wiring, genes placed by orthology)
  117624621 [FLS2] binds 117630544 [BAK1]/117614504 [BAK1] and 117616512 [CNGC] group (117616512 [CNGC], 117616616 [CNGC], 117628046 [CNGC], 117617216 [CNGC], 117617584 [CNGC], 117617616 [CNGC], 117617995 [CNGC], 117618356 [CNGC], 117619124 [CNGC], 117630551 [CNGC], 117619653 [CNGC], 117619705 [CNGC], 117631240 [CNGC], 117620052 [CNGC], 117620053 [CNGC], 117620063 [CNGC], 117620084 [CNGC], 117620119 [CNGC], 117631454 [CNGC], 117631944 [CNGC], 117621399 [CNGC], 117633455 [CNGC], 117622497 [CNGC], 117622570 [CNGC], 117622757 [CNGC], 117624280 [CNGC], 117634847 [CNGC], 117612247 [CNGC], 117612248 [CNGC], 117635505 [CNGC], 117612892 [CNGC], 117612893 [CNGC], 117615845 [CNGC], 117627430 [CNGC], 117627709 [CNGC], 117624758 [CNGC]).
  Calcium cation activates 117628482 [CALM] group (117628482 [CALM], 117628707 [CALM], 117628800 [CALM], 117623463 [CALM], 117634573 [CALM], 117613936 [CALM], 117625761 [CALM], 117616012 [CALM], 117628475 [CALM], 117616122 [CML], 117627913 [CML], 117627954 [CML], 117628197 [CML], 117628356 [CML], 117629940 [CML], 117619513 [CML], 117620551 [CML], 117620695 [CML], 117632286 [CML], 117632628 [CML], 117622725 [CML], 117634489 [CML], 117634519 [CML], 117634603 [CML], 117635161 [CML], 117612147 [CML], 117635666 [CML], 117614148 [CML], 117626086 [CML], 117615031 [CML], 117615177 [CML], 117627125 [CML], 117637441 [CML], 117637536 [CML], 117637634 [CML], 117615622 [CML], 117627744 [CML]), 117616296 [CPK] group (117616296 [CPK], 117618562 [CPK], 117629356 [CPK], 117619153 [CPK], 117630778 [CPK], 117620683 [CPK], 117633679 [CPK], 117633730 [CPK], 117633748 [CPK], 117634035 [CPK], 117634165 [CPK], 117624056 [CPK], 117624241 [CPK], 117624305 [CPK], 117624599 [CPK], 117625529 [CPK], 117636472 [CPK], 117636570 [CPK], 117627527 [CPK], 117638790 [CPK], 117633963 [CPK], 117634014 [CPK], 117618652 [CPK], 117618860 [CPK]) and 117627809 [RBOH] group (117627809 [RBOH], 117628461 [RBOH], 117631364 [RBOH], 117634574 [RBOH], 117626310 [RBOH], 117627043 [RBOH], 117627705 [RBOH]).
  Calcium cation indirectly activates 117617072 [MPK4] and 117630792 [MPK3]/117634088 [MPK6].
  117616296 [CPK] group activates 117627809 [RBOH] group by phosphorylation.
  117628482 [CALM] group activates 117617733 [NOA1].
  117617072 [MPK4] indirectly activates 117629919 [WRKY33]/117630791 [WRKY33].
  117630792 [MPK3]/117634088 [MPK6] indirectly activates 117628061 [WRKY29]/117618934 [WRKY22].
  117624621 [FLS2] activates 117636164 [MEKK1].
  117636164 [MEKK1] indirectly activates 117617072 [MPK4].
  117636164 [MEKK1] activates 117635782 [MAP2K1] by phosphorylation.
  117635782 [MAP2K1] activates 117617072 [MPK4] by phosphorylation.
  117635782 [MAP2K1] indirectly activates 117630792 [MPK3]/117634088 [MPK6].
  117624110 [RIN4]/117624112 [RIN4]/117636431 [RIN4] binds 117627775 [RPM1] group (117627775 [RPM1], 117627776 [RPM1], 117627931 [RPM1], 117628041 [RPM1], 117628744 [RPM1], 117629273 [RPM1], 117629971 [RPM1], 117630405 [RPM1], 117630413 [RPM1], 117630415 [RPM1], 117631793 [RPM1], 117631825 [RPM1], 117625280 [RPM1], 117636330 [RPM1], 117636331 [RPM1], 117636332 [RPM1], 117636335 [RPM1], 117636385 [RPM1], 117636638 [RPM1], 117636862 [RPM1], 117636864 [RPM1], 117636867 [RPM1], 117637066 [RPM1], 117638185 [RPM1], 117638832 [RPM1]).
  117627775 [RPM1] group indirectly activates the complex of 117621289 [HSP90B] group (117621289 [HSP90B], 117633059 [HSP90B], 117614038 [HSP90B], 117618568 [HSP90A], 117629610 [HSP90A]) + 117618782 [SUGT1] + 117618502 [RAR1].
  117624110 [RIN4]/117624112 [RIN4]/117636431 [RIN4] activates 117620928 [RPS2]/117636879 [RPS2]/117625397 [RPS2] by dissociation.
  117620928 [RPS2]/117636879 [RPS2]/117625397 [RPS2] indirectly activates the complex of 117621289 [HSP90B] group + 117618782 [SUGT1] + 117618502 [RAR1].

Genes
  117616296: calcium-dependent protein kinase 24-like [K13412; EC 2.7.11.1]
  117618562: calcium-dependent protein kinase 1-like [K13412; EC 2.7.11.1]
  117629356: calcium-dependent protein kinase 10-like [K13412; EC 2.7.11.1]
  117619153: calcium/calmodulin-dependent serine/threonine-protein kinase-like [K13412; EC 2.7.11.1]
  117630778: calcium-dependent protein kinase 13 isoform X1 [K13412; EC 2.7.11.1]
  117620683: calcium-dependent protein kinase SK5-like [K13412; EC 2.7.11.1]
  117633679: calcium-dependent protein kinase 28-like [K13412; EC 2.7.11.1]
  117633730: calcium-dependent protein kinase 20-like [K13412; EC 2.7.11.1]
  117633748: calcium-dependent protein kinase 8-like [K13412; EC 2.7.11.1]
  117634035: calcium-dependent protein kinase 29 [K13412; EC 2.7.11.1]
  117634165: calcium-dependent protein kinase 26-like [K13412; EC 2.7.11.1]
  117624056: calcium-dependent protein kinase 34 [K13412; EC 2.7.11.1]
  117624241: calcium-dependent protein kinase 8-like [K13412; EC 2.7.11.1]
  117624305: calcium-dependent protein kinase 2-like [K13412; EC 2.7.11.1]
  117624599: calcium-dependent protein kinase 2-like isoform X1 [K13412; EC 2.7.11.1]
  117625529: calcium-dependent protein kinase 8-like [K13412; EC 2.7.11.1]
  117636472: calcium-dependent protein kinase 11-like [K13412; EC 2.7.11.1]
  117636570: calcium-dependent protein kinase 11-like [K13412; EC 2.7.11.1]
  117627527: calcium-dependent protein kinase 1-like [K13412; EC 2.7.11.1]
  117638790: calcium-dependent protein kinase 26 [K13412; EC 2.7.11.1]
  117633963: CDPK-related kinase 5 [K13412; EC 2.7.11.1]
  117634014: CDPK-related kinase 7-like [K13412; EC 2.7.11.1]
  117618652: CDPK-related kinase 3 [K13412; EC 2.7.11.1]
  117618860: CDPK-related kinase 4-like isoform X1 [K13412; EC 2.7.11.1]
  117627809: respiratory burst oxidase homolog protein C [K13447; EC 1.6.3.-, 1.11.1.-]
  117628461: respiratory burst oxidase homolog protein F-like isoform X1 [K13447; EC 1.6.3.-, 1.11.1.-]
  117631364: respiratory burst oxidase homolog protein B [K13447; EC 1.6.3.-, 1.11.1.-]
  117634574: respiratory burst oxidase homolog protein E [K13447; EC 1.6.3.-, 1.11.1.-]
  117626310: respiratory burst oxidase homolog protein D [K13447; EC 1.6.3.-, 1.11.1.-]
  117627043: respiratory burst oxidase homolog protein F-like isoform X1 [K13447; EC 1.6.3.-, 1.11.1.-]
  117627705: respiratory burst oxidase homolog protein A [K13447; EC 1.6.3.-, 1.11.1.-]
  117624753: cyclic nucleotide-gated ion channel 17-like [K27629]
  117616512: cyclic nucleotide-gated ion channel 1-like isoform X1 [K05391]
  117616616: cyclic nucleotide-gated ion channel 1-like [K05391]
  117628046: cyclic nucleotide-gated ion channel 1-like [K05391]
  117617216: uncharacterized protein LOC117617216 isoform X1 [K05391]
  117617584: cyclic nucleotide-gated ion channel 1-like [K05391]
  117617616: LOW QUALITY PROTEIN: cyclic nucleotide-gated ion channel 1-like [K05391]
  117617995: cyclic nucleotide-gated ion channel 1-like [K05391]
  117618356: cyclic nucleotide-gated ion channel 1-like [K05391]
  117619124: cyclic nucleotide-gated ion channel 1-like isoform X1 [K05391]
  117630551: cyclic nucleotide-gated ion channel 1-like [K05391]
  117619653: cyclic nucleotide-gated ion channel 2-like [K05391]
  117619705: cyclic nucleotide-gated ion channel 1-like [K05391]
  117631240: protein CNGC15b [K05391]
  117620052: cyclic nucleotide-gated ion channel 1-like isoform X1 [K05391]
  117620053: cyclic nucleotide-gated ion channel 1-like [K05391]
  117620063: cyclic nucleotide-gated ion channel 1-like [K05391]
  117620084: LOW QUALITY PROTEIN: cyclic nucleotide-gated ion channel 1-like [K05391]
  117620119: cyclic nucleotide-gated ion channel 1-like isoform X1 [K05391]
  117631454: cyclic nucleotide-gated ion channel 1-like [K05391]
  117631944: cyclic nucleotide-gated ion channel 1-like isoform X1 [K05391]
  117621399: putative cyclic nucleotide-gated ion channel 8 isoform X1 [K05391]
  117633455: probable cyclic nucleotide-gated ion channel 5 isoform X1 [K05391]
  117622497: probable cyclic nucleotide-gated ion channel 20, chloroplastic isoform X1 [K05391]
  117622570: cyclic nucleotide-gated ion channel 2 [K05391]
  117622757: cyclic nucleotide-gated ion channel 18 [K05391]
  117624280: cyclic nucleotide-gated ion channel 1-like [K05391]
  117634847: cyclic nucleotide-gated ion channel 1-like [K05391]
  117612247: cyclic nucleotide-gated ion channel 1-like isoform X1 [K05391]
  117612248: cyclic nucleotide-gated ion channel 1-like [K05391]
  117635505: cyclic nucleotide-gated ion channel 1-like [K05391]
  117612892: cyclic nucleotide-gated ion channel 1-like [K05391]
  117612893: cyclic nucleotide-gated ion channel 1-like isoform X1 [K05391]
  117615845: probable cyclic nucleotide-gated ion channel 14 [K05391]
  117627430: probable cyclic nucleotide-gated ion channel 20, chloroplastic [K05391]
  117627709: probable cyclic nucleotide-gated ion channel 16 isoform X1 [K05391]
  117624758: cyclic nucleotide-gated ion channel 4 [K05391]
  117628482: calmodulin-like [K02183]
  117628707: calmodulin-like [K02183]
  117628800: calmodulin-like [K02183]
  117623463: probable calcium-binding protein CML46 [K02183]
  117634573: calmodulin-7 [K02183]
  117613936: calcium-binding protein CP1 [K02183]
  117625761: calmodulin-7 [K02183]
  117616012: probable calcium-binding protein CML45 [K02183]
  117628475: probable calcium-binding protein CML46 [K02183]
  117616122: calmodulin-like protein 3 [K13448]
  117627913: calcium-binding protein CML38-like [K13448]
  117627954: probable calcium-binding protein CML31 [K13448]
  117628197: probable calcium-binding protein CML27 [K13448]
  117628356: probable calcium-binding protein CML13 [K13448]
  117629940: calcium-binding allergen Bet v 3 [K13448]
  117619513: probable calcium-binding protein CML16 isoform X1 [K13448]
  117620551: probable calcium-binding protein CML23 [K13448]
  117620695: polcalcin Bet v 4 [K13448]
  117632286: probable calcium-binding protein CML48 [K13448]
  117632628: probable calcium-binding protein CML21 [K13448]
  117622725: calcium-binding protein CML38 [K13448]
  117634489: probable calcium-binding protein CML20 [K13448]
  117634519: probable calcium-binding protein CML41 [K13448]
  117634603: calcium-binding protein CBP-like [K13448]
  117635161: calmodulin-like protein 30 [K13448]
  117612147: calmodulin-like protein 30 [K13448]
  117635666: probable calcium-binding protein CML36 [K13448]
  117614148: probable calcium-binding protein CML22 [K13448]
  117626086: probable calcium-binding protein CML25 [K13448]
  117615031: uncharacterized protein LOC117615031 [K13448]
  117615177: probable calcium-binding protein CML41 [K13448]
  117627125: probable calcium-binding protein CML15 [K13448]
  117637441: calmodulin-like protein 11 [K13448]
  117637536: calmodulin-like protein 3 [K13448]
  117637634: calmodulin-like protein 11 [K13448]
  117615622: probable calcium-binding protein CML44 [K13448]
  117627744: probable calcium-binding protein CML18 [K13448]
  117617733: putative nitric oxide synthase isoform X1 [K13427]
  117617072: mitogen-activated protein kinase homolog MMK2 [K20600; EC 2.7.11.24]
  117624621: LRR receptor-like serine/threonine-protein kinase FLS2 [K13420; EC 2.7.11.1]
  117630544: BRASSINOSTEROID INSENSITIVE 1-associated receptor kinase 1-like [K13416; EC 2.7.10.1, 2.7.11.1]
  117614504: BRASSINOSTEROID INSENSITIVE 1-associated receptor kinase 1-like [K13416; EC 2.7.10.1, 2.7.11.1]
  117628645: elongation factor Tu, chloroplastic [K02358]
  117621318: elongation factor Tu, chloroplastic-like [K02358]
  117636604: elongation factor Tu, mitochondrial [K02358]
  117636164: mitogen-activated protein kinase kinase kinase 1-like [K13414; EC 2.7.11.25]
  117635782: mitogen-activated protein kinase kinase 6 isoform X1 [K04368; EC 2.7.12.2]
  117630792: mitogen-activated protein kinase 3 [K20536; EC 2.7.11.24]
  117634088: mitogen-activated protein kinase homolog MMK1 [K14512; EC 2.7.11.24]
  117629919: probable WRKY transcription factor 33 [K13424]
  117630791: WRKY transcription factor WRKY24-like [K13424]
  117618934: WRKY transcription factor 22 [K13425]
  117628061: probable WRKY transcription factor 29 isoform X1 [K13426]
  117622064: glycerol kinase [K00864; EC 2.7.1.30]
  117634435: basic form of pathogenesis-related protein 1-like [K13449]
  117612191: basic form of pathogenesis-related protein 1-like [K13449]
  117612405: pathogenesis-related protein 1-like [K13449]
  117637176: basic form of pathogenesis-related protein 1-like [K13449]
  117637190: basic form of pathogenesis-related protein 1-like [K13449]
  117637197: basic form of pathogenesis-related protein 1-like isoform X1 [K13449]
  117637198: basic form of pathogenesis-related protein 1-like [K13449]
  117637199: basic form of pathogenesis-related protein 1-like [K13449]
  117637365: basic form of pathogenesis-related protein 1-like [K13449]
  117637388: basic form of pathogenesis-related protein 1-like [K13449]
  117637404: basic form of pathogenesis-related protein 1-like [K13449]
  117637425: basic form of pathogenesis-related protein 1-like [K13449]
  117637440: pathogenesis-related leaf protein 4-like [K13449]
  117637442: pathogenesis-related protein 1-like [K13449]
  117637443: pathogenesis-related protein PR-1 type-like [K13449]
  117637444: pathogenesis-related leaf protein 4-like [K13449]
  117637445: basic form of pathogenesis-related protein 1-like [K13449]
  117637446: basic form of pathogenesis-related protein 1-like [K13449]
  117637595: pathogenesis-related protein 1-like [K13449]
  117637648: pathogenesis-related leaf protein 4-like [K13449]
  117637724: pathogenesis-related leaf protein 6-like [K13449]
  117637815: basic form of pathogenesis-related protein 1-like [K13449]
  117638029: pathogenesis-related protein 1-like [K13449]
  117638556: pathogenesis-related protein 1-like [K13449]
  117638557: basic form of pathogenesis-related protein 1-like [K13449]
  117623745: pathogenesis-related genes transcriptional activator PTI5-like [K13433]
  117629661: pathogenesis-related genes transcriptional activator PTI6-like [K13434]
  117633090: pathogenesis-related genes transcriptional activator PTI6-like [K13434]
  117620912: pto-interacting protein 1 [K13436; EC 2.7.11.1]
  117613088: PTI1-like tyrosine-protein kinase 1 isoform X1 [K13436; EC 2.7.11.1]
  117613418: PTI1-like tyrosine-protein kinase 3 [K13436; EC 2.7.11.1]
  117614811: pto-interacting protein 1 [K13436; EC 2.7.11.1]
  117624110: NOI-like protein [K13456]
  117624112: NOI-like protein [K13456]
  117636431: RPM1-interacting protein 4 [K13456]
  117627775: disease resistance protein RPM1-like [K13457]
  117627776: disease resistance protein RPM1-like [K13457]
  117627931: disease resistance protein RPM1-like [K13457]
  117628041: disease resistance protein RPM1-like [K13457]
  117628744: disease resistance protein RPM1-like [K13457]
  117629273: disease resistance protein RPM1-like [K13457]
  117629971: disease resistance protein RPM1-like [K13457]
  117630405: disease resistance protein RPM1-like [K13457]
  117630413: disease resistance protein RPM1-like [K13457]
  117630415: disease resistance protein RPM1-like [K13457]
  117631793: disease resistance protein RPM1-like isoform X1 [K13457]
  117631825: disease resistance protein RPM1-like isoform X1 [K13457]
  117625280: disease resistance protein RPM1-like [K13457]
  117636330: disease resistance protein RPM1-like isoform X1 [K13457]
  117636331: disease resistance protein RPM1-like isoform X1 [K13457]
  117636332: disease resistance protein RPM1-like isoform X1 [K13457]
  117636335: disease resistance protein RPM1-like [K13457]
  117636385: disease resistance protein RPM1-like [K13457]
  117636638: disease resistance protein RPM1-like [K13457]
  117636862: disease resistance protein RPM1-like [K13457]
  117636864: disease resistance protein RPM1-like [K13457]
  117636867: disease resistance protein RPM1-like [K13457]
  117637066: disease resistance protein RPM1-like isoform X1 [K13457]
  117638185: disease resistance protein RPM1-like [K13457]
  117638832: disease resistance protein RPM1-like [K13457]
  117618502: cysteine and histidine-rich domain-containing protein RAR1 [K13458]
  117618782: protein SGT1 homolog [K12795]
  117621289: heat shock protein 90-6, mitochondrial [K09487]
  117633059: heat shock protein 90-5, chloroplastic isoform X1 [K09487]
  117614038: endoplasmin homolog [K09487]
  117618568: heat shock protein 83 [K04079]
  117629610: heat shock protein 90-2 [K04079]
  117620928: probable disease resistance protein At4g27220 [K13459]
  117636879: disease resistance protein At4g27190-like [K13459]
  117625397: disease resistance protein At4g27190-like [K13459]
  117621488: probable serine/threonine-protein kinase PBL7 isoform X1 [K13430; EC 2.7.11.1]
  117626966: serine/threonine-protein kinase PBS1 [K13430; EC 2.7.11.1]
  117628065: protein EDS1L-like [K18875]
  117627270: protein EDS1L-like [K18875]
  117619296: probable cysteine protease RD19D [K01373; EC 3.4.22.41]
  117636823: cysteine protease RD19A-like [K01373; EC 3.4.22.41]
  117614355: cysteine proteinase 15A-like [K01373; EC 3.4.22.41]
  117616479: 3-ketoacyl-CoA synthase 6 [K15397; EC 2.3.1.199]
  117617629: 3-ketoacyl-CoA synthase 19-like [K15397; EC 2.3.1.199]
  117617630: 3-ketoacyl-CoA synthase 19-like [K15397; EC 2.3.1.199]
  117617631: 3-ketoacyl-CoA synthase 19-like [K15397; EC 2.3.1.199]
  117617865: 3-ketoacyl-CoA synthase 19-like [K15397; EC 2.3.1.199]
  117617866: 3-ketoacyl-CoA synthase 19-like [K15397; EC 2.3.1.199]
  117630875: 3-ketoacyl-CoA synthase 20 [K15397; EC 2.3.1.199]
  117619754: 3-ketoacyl-CoA synthase 5-like [K15397; EC 2.3.1.199]
  117620016: 3-ketoacyl-CoA synthase 1 [K15397; EC 2.3.1.199]
  117631905: 3-ketoacyl-CoA synthase 12-like [K15397; EC 2.3.1.199]
  117635008: 3-ketoacyl-CoA synthase 11 [K15397; EC 2.3.1.199]
  117613258: probable 3-ketoacyl-CoA synthase 21 [K15397; EC 2.3.1.199]
  117613536: 3-ketoacyl-CoA synthase 19-like [K15397; EC 2.3.1.199]
  117636423: 3-ketoacyl-CoA synthase 1-like [K15397; EC 2.3.1.199]
  117614520: 3-ketoacyl-CoA synthase 10 [K15397; EC 2.3.1.199]
  117637098: 3-ketoacyl-CoA synthase 4-like [K15397; EC 2.3.1.199]
  117637965: 3-ketoacyl-CoA synthase 11-like [K15397; EC 2.3.1.199]
  117638265: 3-ketoacyl-CoA synthase 7-like [K15397; EC 2.3.1.199]
  117638358: 3-ketoacyl-CoA synthase 7-like [K15397; EC 2.3.1.199]
  117638434: 3-ketoacyl-CoA synthase 4 [K15397; EC 2.3.1.199]
  117638620: 3-ketoacyl-CoA synthase 15-like [K15397; EC 2.3.1.199]
  117620818: WRKY transcription factor 1 [K18834]
  117629885: probable WRKY transcription factor 2 [K18835]
  117630854: probable WRKY transcription factor 2 [K18835]
  117617186: receptor-like protein EIX2 [K13466]
  117618061: receptor-like protein EIX2 [K13466]
  117618294: receptor-like protein EIX2 [K13466]
  117620343: receptor-like protein EIX2 [K13466]
  117618451: receptor-like protein EIX1 [K13466]
  117620789: lysM domain receptor-like kinase 3 [K13429]

Compounds on the reference map, across all species
Hydrogen peroxide; Calcium cation; Nitric oxide; Superoxide; Hydroxyl radical

This pathway is Plant-pathogen interaction - Prunus dulcis (almond).
KEGG pathway pdul04626
Class: Organismal Systems > Environmental adaptation

Plants lack animal-like adaptive immunity mechanisms, and therefore have evolved a specific system with multiple layers against invading pathogens. The primary response includes the perception of pathogens by cell-surface pattern-recognition receptors (PRRs) and is referred to as PAMP-triggered immunity (PTI). Activation of FLS2 and EFR triggers MAPK signaling pathway that activates defense genes for antimictobial compounds. The increase in the cytosolic Ca2+ concentration is also a regulator for production of reactive oxygen species and localized programmed cell death/hypersensitive response. The secondary response is called effector-triggered immunity (ETI). Pathogens can acquire the ability to suppress PTI by directly injecting effector proteins into the plant cell through secretion systems. In addition, pathogens can manipulate plant hormone signaling pathways to evade host immune responses using coronatine toxin. Some plants possess specific intracellular surveillance proteins (R proteins) to monitor the presence of pathogen virulence proteins. This ETI occurs with localized programmed cell death to arrest pathogen growth, resulting in cultivar-specific disease resistance.

Related pathways
  Endocytosis
